Cysteine biosynthesis in Chondrinema litorale WSW3-B12

Genome GCF_026250525.1 (Bacteroidota); 7 of 8 orthologous groups present.

- CysN, Sulfate adenylyltransferase large subunit (COG2895; EC 2.7.7.4): OQ292_RS40120 (WP_284689869.1, 420 aa)
  sulfate + ATP + H(+) = adenosine 5'-phosphosulfate + diphosphate
- CysC, Adenylylsulfate kinase (COG0529; EC 2.7.1.25): OQ292_RS40105 (WP_284689866.1, 198 aa)
  adenosine 5'-phosphosulfate + ATP = 3'-phosphoadenylyl sulfate + ADP + H(+)
- CysH, Phosphoadenylyl sulfate (PAPS) reductase (COG0175; EC 1.8.4.8): OQ292_RS14700 (WP_284682897.1, 236 aa), OQ292_RS19390 (WP_284683798.1, 233 aa), OQ292_RS40110 (WP_284689867.1, 301 aa)
  [thioredoxin]-disulfide + sulfite + adenosine 3',5'-bisphosphate + 2 H(+) = [thioredoxin]-dithiol + 3'-phosphoadenylyl sulfate
- CysJ, Sulfite reductase alpha subunit (flavoprotein) (COG0369; EC 1.8.1.2): OQ292_RS37245 (WP_284689349.1, 736 aa)
  hydrogen sulfide + 3 NADP(+) + 3 H2O = sulfite + 3 NADPH + 4 H(+)
- CysI, Sulfite reductase beta subunit (hemoprotein) (COG0155; EC 1.8.1.2): OQ292_RS14710 (WP_284682899.1, 716 aa), OQ292_RS36625 (WP_284689239.1, 480 aa)
  hydrogen sulfide + 3 NADP(+) + 3 H2O = sulfite + 3 NADPH + 4 H(+)
- CysE, Serine acetyltransferase (COG1045; EC 2.3.1.30): OQ292_RS32785 (WP_284688338.1, 282 aa)
  L-serine + acetyl-CoA = O-acetyl-L-serine + CoA
- CysK, Cysteine synthase (COG0031; EC 2.5.1.47): OQ292_RS13155 (WP_284682592.1, 458 aa), OQ292_RS24575 (WP_284686635.1, 303 aa), OQ292_RS31260 (WP_284688225.1, 327 aa), OQ292_RS32780 (WP_284688337.1, 292 aa)
  O-acetyl-L-serine + hydrogen sulfide = L-cysteine + acetate
Not found in this genome: MET3 (COG2046)
